NAD Metabolism in Noviherbaspirillum autotrophicum TSA66
Subsystem of EMBL GEMs Noviherbaspirillum autotrophicum TSA66, a genome-scale metabolic model of Noviherbaspirillum autotrophicum TSA66. It holds 4 reactions and 2 genes.
The model file names no subsystems; reactions are grouped by the subsystem or pathway that their identifiers have in BiGG, VMH, KEGG or MetaCyc, so a group may be only a fragment of its pathway.

reaction | equation | compartment | EC | gene rule | PMID
NADS2: Nicotinate-mononucleotide adenylyltransferase | ATP + Deamino-NAD+ + L-Glutamine + H2O → AMP + L-Glutamate + H+ + NAD+ + Diphosphate | cytosol | 6.3.5.1 | WP_040041075.1 | -
NMNHYD: Nicotinamide ribonucleotide phosphohydrolase | H2O + NMN → Phosphate + N Ribosylnicotinamide C11H15N2O5 | cytosol | 3.1.3.5 | WP_040041488.1 | -
NP1: Nucleotide phosphatase | H+ + Nicotinate + Alpha-D-Ribose 1-phosphate → Phosphate + Nicotinate D-ribonucleoside | cytosol | 2.4.2.1 | - | -
NICRNS: Nicotinate D-ribonucleotide synthase (ATP) | ATP + Nicotinate D-ribonucleoside → ADP + H+ + Nicotinate D-ribonucleotide | cytosol | 2.7.1.173 | WP_040041488.1 | -

Genes: WP_040041075.1, WP_040041488.1